L-valine biosynthesis in Corynebacterium endometrii

Class: Amino-acid biosynthesis. Proteins placed by automatic annotation (unreviewed entries).

Sub-pathway: L-valine from pyruvate
Step 1 of 4: acetolactate synthase (EC 2.2.1.6). Genes: ilvB (CENDO_05050, A0A4P7QFJ3), ilvH (CENDO_05055, A0A4P7QFW6)
  2 pyruvate + H(+) = (2S)-2-acetolactate + CO2 [RHEA:25249]
Step 2 of 4: ketol-acid reductoisomerase (NADP(+)) (EC 1.1.1.86); ketol-acid reductoisomerase [NAD(P)(+)] (EC 1.1.1.383). Genes: ilvC (CENDO_05060, A0A4P7QF33)
  (2R)-2,3-dihydroxy-3-methylbutanoate + NADP(+) = (2S)-2-acetolactate + NADPH + H(+) [RHEA:22068]
  (2R,3R)-2,3-dihydroxy-3-methylpentanoate + NADP(+) = (S)-2-ethyl-2-hydroxy-3-oxobutanoate + NADPH + H(+) [RHEA:13493]
Step 3 of 4: dihydroxy-acid dehydratase (EC 4.2.1.9). Genes: ilvD (CENDO_05040, A0A4P7QHQ9)
  (2R,3R)-2,3-dihydroxy-3-methylpentanoate = (S)-3-methyl-2-oxopentanoate + H2O [RHEA:27694]
  (2R)-2,3-dihydroxy-3-methylbutanoate = 3-methyl-2-oxobutanoate + H2O [RHEA:24809]
Step 4 of 4: branched-chain-amino-acid transaminase (EC 2.6.1.42). Genes: ilvE1 (CENDO_07825, A0A4P7QGW5)
  L-leucine + 2-oxoglutarate = 4-methyl-2-oxopentanoate + L-glutamate [RHEA:18321]
  L-isoleucine + 2-oxoglutarate = (S)-3-methyl-2-oxopentanoate + L-glutamate [RHEA:24801]
  L-valine + 2-oxoglutarate = 3-methyl-2-oxobutanoate + L-glutamate [RHEA:24813]
